7,8-dihydroneopterin triphosphate biosynthesis in Sulfurirhabdus autotrophica

Class: Cofactor biosynthesis. Proteins placed by automatic annotation (unreviewed entries).

Sub-pathway: 7,8-dihydroneopterin triphosphate from GTP
Step 1 of 1: GTP cyclohydrolase I (EC 3.5.4.16). Genes: folE2 (EDC63_12245, A0A4R3XXK0)
  GTP + H2O = 7,8-dihydroneopterin 3'-triphosphate + formate + H(+) [RHEA:17473]
